Organism: Mus musculus (translated from human by orthology)
Evidence: text mining, prediction, high-throughput screens or automatic expansion of pathway diagrams; not curated as such by hand

Text-mined or predicted regulation:
Transcription factors without a cited paper, each regulates transcription of [this gene product]: Arid3a, Atf1, Bach1, Batf, Bcl11a, Bhlhe22, Bmal1, Cebpb, Cebpd, Clock, Creb1, Crem, Erg, Fli1, Fosl2, Gabpa, Hnf4g, Irf9, Klf9, Lyl1, Mafb, Max, Mbd1, Myc, Mycn, Myod1, Neurod1, Nfe2l2, Nfic, Nfkb2, Nr2f6, Nr3c1, Pax5, Pbx2, Pdx1, Pgr, Pknox1, Prox1, Rela, Relb, Runx1, Smad3, Snai2, Sp1, Tbp, Tcf12, Tcf3, Tcf7l2, Twist1, Yy1, Zc3h8, Zkscan1, Znf143, Znf639, Znf750 [ReMap, DoRothEA confidence D]; Atf3, Hsf1, Mafk, Meis1, Rbpj, Tfap4, Vdr [JASPAR, ReMap, DoRothEA confidence C]; Bhlhe40, Gata1, Jun, Junb, Jund, Nfe2, Nfya, Nfyb [HOCOMOCO, ReMap, DoRothEA confidence C]; Cebpa, Ets1, Hnf4a, Stat1, Tfap2c [PAZAR, ReMap, DoRothEA confidence B]; Ctcf, E2f4, Egr1, Esr1, Foxa1, Foxp1, Gata3, Mitf, Sox2, Spi1, Znf263 [PAZAR, DoRothEA confidence D]; Fos [JASPAR, PAZAR, ReMap, DoRothEA confidence B]; Gata2, Tp53 [HOCOMOCO, PAZAR, DoRothEA confidence C]; Nfkb1, Nr2f2 [ARACNe-GTEx, ReMap, DoRothEA confidence C]; Tal1 [HOCOMOCO, PAZAR, ReMap, DoRothEA confidence B]
Phosphorylation at Ser38 by Bmpr2 [PhosphoNetworks]; Nuak1 [PhosphoNetworks]; Prkg1 [PhosphoNetworks]
Phosphorylation at Ser66 by Styk1 [PhosphoNetworks]

Target: Gna12
Identifier: P27600
Protein name: Guanine nucleotide-binding protein subunit alpha-12